# Coenzyme metabolism > FMN/FAD biosynthesis > monofunctional GTP cyclohydrolase II (RibA)

Organism: Acer truncatum
Source: MapMan bin assignment (PLAZA 5.0)

Genes assigned to this bin (1):
- Atru.chr3.3811

Identifier: 7.10.2
Parent bin: Coenzyme metabolism > FMN/FAD biosynthesis
